A KEGG organism pathway
Organism: Proteus appendicitidis (Prokaryotes > Bacteria > Enterobacteria > Proteus)
Genes are placed on KEGG's reference pathway by orthology. The organism may not use every step.
Only part of this genome's gene assignments is listed here.

[Reaction sequence 1]
1. Oxaloacetate => Phosphoenolpyruvate. ATP + Oxaloacetate <=> ADP + Phosphoenolpyruvate + CO2 (R00341, EC 4.1.1.49). Catalysed by phosphoenolpyruvate carboxykinase (ATP): pckA (QQS39_18195).
2. Phosphoenolpyruvate <=> 2-Phospho-D-glycerate. 2-Phospho-D-glycerate <=> Phosphoenolpyruvate + H2O (R00658, EC 4.2.1.11). Catalysed by enolase 1/2/3: eno (QQS39_04290), eno (QQS39_08840).
3. 2-Phospho-D-glycerate <=> 3-Phospho-D-glycerate (R01518, EC 5.4.2.11). Catalysed by 2,3-bisphosphoglycerate-dependent phosphoglycerate mutase: gpmA (QQS39_05615); 2,3-bisphosphoglycerate-dependent phosphoglycerate mutase: gpmB (QQS39_03140).
4. 3-Phospho-D-glycerate <=> 3-Phospho-D-glyceroyl phosphate. ATP + 3-Phospho-D-glycerate <=> ADP + 3-Phospho-D-glyceroyl phosphate (R01512, EC 2.7.2.3). Catalysed by phosphoglycerate kinase: pgk (QQS39_04350).
5. 3-Phospho-D-glyceroyl phosphate <=> D-Glyceraldehyde 3-phosphate. D-Glyceraldehyde 3-phosphate + Orthophosphate + NAD+ <=> 3-Phospho-D-glyceroyl phosphate + NADH + H+ (R01061, EC 1.2.1.12). Catalysed by glyceraldehyde 3-phosphate dehydrogenase (phosphorylating): gapA (QQS39_10745).
6. D-Glyceraldehyde 3-phosphate <=> Glycerone phosphate (R01015, EC 5.3.1.1). Catalysed by triosephosphate isomerase (TIM): tpiA (QQS39_00530).
7. Glycerone phosphate + D-Glyceraldehyde 3-phosphate <=> D-Fructose 1,6-bisphosphate. D-Fructose 1,6-bisphosphate <=> Glycerone phosphate + D-Glyceraldehyde 3-phosphate (R01068, EC 4.1.2.13). Catalysed by fructose-bisphosphate aldolase, class II: fbaA (QQS39_04355); fructose-bisphosphate aldolase, class I: fbaB (QQS39_11235).
8. D-Fructose 1,6-bisphosphate => D-Fructose 6-phosphate. D-Fructose 1,6-bisphosphate + H2O <=> D-Fructose 6-phosphate + Orthophosphate (R00762, EC 3.1.3.11). Catalysed by fructose-1,6-bisphosphatase II: glpX (QQS39_10875); fructose-1,6-bisphosphatase I: fbp (QQS39_01575).

[Reaction sequence 2]
1. Pyruvate + Thiamin diphosphate => 2-(alpha-Hydroxyethyl)thiamine diphosphate. Pyruvate + Thiamin diphosphate <=> 2-(alpha-Hydroxyethyl)thiamine diphosphate + CO2 (R00014, EC 1.2.4.1). Catalysed by pyruvate dehydrogenase E1 component: aceE (QQS39_13730).
2. 2-(alpha-Hydroxyethyl)thiamine diphosphate + Enzyme N6-(lipoyl)lysine <=> [Dihydrolipoyllysine-residue acetyltransferase] S-acetyldihydrolipoyllysine + Thiamin diphosphate (R03270, EC 1.2.4.1). Catalysed by pyruvate dehydrogenase E1 component: aceE.
3. [Dihydrolipoyllysine-residue acetyltransferase] S-acetyldihydrolipoyllysine <=> Acetyl-CoA + Enzyme N6-(dihydrolipoyl)lysine. Acetyl-CoA + Enzyme N6-(dihydrolipoyl)lysine <=> CoA + [Dihydrolipoyllysine-residue acetyltransferase] S-acetyldihydrolipoyllysine (R02569, EC 2.3.1.12). Catalysed by pyruvate dehydrogenase E2 component (dihydrolipoyllysine-residue acetyltransferase): aceF (QQS39_13725).
- Alternative to steps 1-3: Pyruvate => Acetyl-CoA. Pyruvate + CoA + NAD+ <=> Acetyl-CoA + CO2 + NADH + H+ (R00209, EC 1.2.1.104). Catalysed by pyruvate dehydrogenase E1 component: aceE; dihydrolipoyl dehydrogenase: lpdA (QQS39_13720); pyruvate dehydrogenase E2 component (dihydrolipoyllysine-residue acetyltransferase): aceF. Alternatively: 2 Reduced ferredoxin + Acetyl-CoA + CO2 + 2 H+ <=> 2 Oxidized ferredoxin + Pyruvate + CoA (R01196, EC 1.2.7.1). Catalysed by pyruvate-ferredoxin/flavodoxin oxidoreductase: nifJ (QQS39_09205). Alternatively: Pyruvate + CoA + Oxidized flavodoxin <=> Acetyl-CoA + CO2 + Reduced flavodoxin (R10866, EC 1.2.8.1). Catalysed by pyruvate-ferredoxin/flavodoxin oxidoreductase: nifJ.
4. Enzyme N6-(dihydrolipoyl)lysine <=> Enzyme N6-(lipoyl)lysine. Enzyme N6-(dihydrolipoyl)lysine + NAD+ <=> Enzyme N6-(lipoyl)lysine + NADH + H+ (R07618, EC 1.8.1.4). Catalysed by dihydrolipoyl dehydrogenase: lpdA.

[Reaction sequence 3 (genes listed for only part of it)]
1. alpha-D-Glucose => alpha-D-Glucose 6-phosphate. Reaction R01786 or R02189 or R09085.
2. alpha-D-Glucose 6-phosphate <=> D-Fructose 6-phosphate (R13199, EC 5.3.1.9). Catalysed by glucose-6-phosphate isomerase: pgi (QQS39_16900).
3. D-Fructose 6-phosphate => D-Fructose 1,6-bisphosphate. ATP + D-Fructose 6-phosphate <=> ADP + D-Fructose 1,6-bisphosphate (R00756, EC 2.7.1.11). Catalysed by 6-phosphofructokinase 1: pfkA (QQS39_00520).
4. D-Fructose 1,6-bisphosphate <=> Glycerone phosphate + D-Glyceraldehyde 3-phosphate. Reaction R01068 (fbaA, fbaB), as in step 7 of reaction sequence 1.
5. Glycerone phosphate <=> D-Glyceraldehyde 3-phosphate. Reaction R01015 (tpiA), as in step 6 of reaction sequence 1.
6. D-Glyceraldehyde 3-phosphate <=> 3-Phospho-D-glyceroyl phosphate. Reaction R01061 (gapA), as in step 5 of reaction sequence 1.
7. 3-Phospho-D-glyceroyl phosphate <=> 3-Phospho-D-glycerate. Reaction R01512 (pgk), as in step 4 of reaction sequence 1.
8. 3-Phospho-D-glycerate <=> 2-Phospho-D-glycerate. Reaction R01518 (gpmA, gpmB), as in step 3 of reaction sequence 1.
9. 2-Phospho-D-glycerate <=> Phosphoenolpyruvate. Reaction R00658 (eno), as in step 2 of reaction sequence 1.
10. Phosphoenolpyruvate => Pyruvate. ATP + Pyruvate <=> ADP + Phosphoenolpyruvate (R00200, EC 2.7.1.40). Catalysed by pyruvate kinase: pykF (QQS39_07940), pyk (QQS39_10045), pyk (QQS39_15845).

[Further reactions]
- alpha-D-Glucose <=> beta-D-Glucose (R01602, EC 5.1.3.3). Catalysed by aldose 1-epimerase: galM (QQS39_13445).
- alpha-D-Glucose 6-phosphate <=> beta-D-Glucose 6-phosphate (R02739, EC 5.3.1.9). Catalysed by glucose-6-phosphate isomerase: pgi.
- alpha-D-Glucose 6-phosphate <=> beta-D-Fructose 6-phosphate (R02740, EC 5.3.1.9). Catalysed by glucose-6-phosphate isomerase: pgi.
- Pyruvate <=> Phosphoenolpyruvate. ATP + Pyruvate + H2O <=> AMP + Phosphoenolpyruvate + Orthophosphate (R00199, EC 2.7.9.2). Catalysed by pyruvate, water dikinase: ppsA (QQS39_07865).
- Acetate => Acetyl-CoA. ATP + Acetate + CoA <=> AMP + Diphosphate + Acetyl-CoA (R00235, EC 6.2.1.1). Catalysed by acetyl-CoA synthetase: acs (QQS39_18290).
- Acetaldehyde <=> Acetate. Acetaldehyde + NAD+ + H2O <=> Acetate + NADH + H+ (R00710, EC 1.2.1.3). Catalysed by aldehyde dehydrogenase (NAD+): QQS39_14030.
- Ethanol <=> Acetaldehyde. Ethanol + NAD+ <=> Acetaldehyde + NADH + H+ (R00754, EC 1.1.1.1). Catalysed by acetaldehyde dehydrogenase / alcohol dehydrogenase: adhE (QQS39_10650).
- D-Glucose 1-phosphate => alpha-D-Glucose. D-Glucose 1-phosphate + H2O <=> alpha-D-Glucose + Orthophosphate (R00947, EC 3.1.3.10). Catalysed by glucose-1-phosphatase: yihX (QQS39_17530).
- D-Glucose 1-phosphate <=> alpha-D-Glucose 6-phosphate (R00959, EC 5.4.2.2). Catalysed by phosphoglucomutase: pgm (QQS39_05410).
- D-Glucose => alpha-D-Glucose 6-phosphate. Protein N(pi)-phospho-L-histidine + D-Glucose <=> Protein histidine + alpha-D-Glucose 6-phosphate (R02738, EC 2.7.1.199). Catalysed by sugar PTS system EIIA component: crr (QQS39_12895); glucose PTS system EIICB or EIICBA component: ptsG (QQS39_15145).
- Salicin => Salicin 6-phosphate. Protein N(pi)-phospho-L-histidine + Salicin <=> Protein histidine + Salicin 6-phosphate (R04394, EC 2.7.1.-). Catalysed by sugar PTS system EIIA component: crr.
- Arbutin => Arbutin 6-phosphate. Protein N(pi)-phospho-L-histidine + Arbutin <=> Protein histidine + Arbutin 6-phosphate (R05132, EC 2.7.1.-). Catalysed by sugar PTS system EIIA component: crr.

Name of this pathway: Glycolysis / Gluconeogenesis - Proteus appendicitidis
KEGG pathway papp00010
Class: Metabolism > Carbohydrate metabolism

[Modules complete in this genome]
- Glycolysis, core module involving three-carbon compounds (M00002)
- Gluconeogenesis, oxaloacetate => fructose-6P (M00003)
- Pyruvate oxidation, pyruvate => acetyl-CoA (M00307)
